MapMan bin: Protein modification > glycosylation > N-linked glycosylation > dolichol-phosphate-linked oligosaccharide precursor assembly > beta-1,4-mannosyl-transferase (ALG1)
Species: Actinidia chinensis
Database: MapMan bin assignment (PLAZA 5.0)
Identifier: 18.1.1.4.3
Parent bin: Protein modification > glycosylation > N-linked glycosylation > dolichol-phosphate-linked oligosaccharide precursor assembly

Genes assigned to this bin (2):
- Actinidia18841
- Actinidia18837
